Selenocysteinyl-tRNA(Sec) biosynthesis in Rhizopus azygosporus

Class: Aminoacyl-tRNA biosynthesis. Proteins placed by automatic annotation (unreviewed entries).

Other members. Genes: DIA4_1 (CU097_010764, A0A367JTC1), SARS2 (CU097_003106, A0A367JV73), DIA4_3 (CU097_014092, A0A367K026), DIA4_2 (CU097_013596, A0A367K688), SES1 (CU097_012043, A0A367KDH6)
